# Lipid metabolism > glycerolipid biosynthesis > diacylglycerol > phosphatidate phosphatase (LPP-beta)

Organism: Quercus lobata
Source: MapMan bin assignment (PLAZA 5.0)

Genes assigned to this bin (1):
- LPPBETA (Phosphatidic acid phosphatase (PAP2) family protein)

Identifier: 5.2.2.2
Parent bin: Lipid metabolism > glycerolipid biosynthesis > diacylglycerol
